Organism: Chara braunii
Source: MapMan bin assignment (PLAZA 5.0)

Genes assigned to this bin (1):
- CBR_g23784

MapMan bin: External stimuli response > light > red/far red light > substrate adaptor module of CUL4-DDB1 ubiquitin ligase complex > component COP1
Identifier: 26.1.1.3.1
Parent bin: External stimuli response > light > red/far red light > substrate adaptor module of CUL4-DDB1 ubiquitin ligase complex
